A KEGG organism pathway
Organism: Rhodophyticola sp. CCM32 (Prokaryotes > Bacteria > Alphaproteobacteria > Rhodophyticola)
Derived from the reference map by orthology, which does not show that the pathway is active here.

[Genes]
* E2K80_00645: DNA polymerase III subunit epsilon [K02342; EC 2.7.7.7]
* dnaQ (E2K80_16085): DNA polymerase III subunit epsilon [K02342; EC 2.7.7.7]
* dnaE (E2K80_02400): DNA polymerase III subunit alpha [K02337; EC 2.7.7.7]
* E2K80_17250: DNA polymerase III subunit gamma/tau [K02343; EC 2.7.7.7]
* E2K80_00105: DNA polymerase III subunit delta' [K02341; EC 2.7.7.7]
* E2K80_14790: DNA polymerase III subunit delta [K02340; EC 2.7.7.7]
* E2K80_03875: DNA polymerase III subunit chi [K02339; EC 2.7.7.7]
* E2K80_15225: DNA polymerase III subunit beta [K02338; EC 2.7.7.7]
* E2K80_08940: DNA primase [K02316; EC 2.7.7.101]
* E2K80_08245: single-stranded DNA-binding protein [K03111]
* rnhA (E2K80_13720): ribonuclease HI [K03469; EC 3.1.26.4]
* E2K80_14705: ribonuclease HII [K03470; EC 3.1.26.4]
* polA (E2K80_04135): DNA polymerase I [K02335; EC 2.7.7.7]
* ligA (E2K80_06605): NAD-dependent DNA ligase LigA [K01972; EC 6.5.1.2]

Name of this pathway: DNA replication - Rhodophyticola sp. CCM32
KEGG pathway boo03030
Class: Genetic Information Processing > Replication and repair
